# Protein homeostasis > proteolysis > metallopeptidase activities > M3-class metalloprotease

Organism: Vaccinium macrocarpon
Source: MapMan bin assignment (PLAZA 5.0)

Genes assigned to this bin (4):
vmacro01093 vmacro05523 vmacro06779 vmacro18038

Identifier: 19.4.5.1
Parent bin: Protein homeostasis > proteolysis > metallopeptidase activities
